EMBL GEMs Bacillus psychrosaccharolyticus ATCC 23296: Oxidative Phosphorylation
Organism: Bacillus psychrosaccharolyticus ATCC 23296
11 reactions and 18 genes.
The model file names no subsystems; reactions are grouped by the subsystem or pathway that their identifiers have in BiGG, VMH, KEGG or MetaCyc, so a group may be only a fragment of its pathway.

1. Glucose dehydrogenase (ubiquinone-8 as acceptor) (periplasm)
   Ubiquinone-8 [cytosol] + D-Glucose [periplasm] + H2O [periplasm] → Ubiquinol-8 [cytosol] + D-Gluconate [periplasm] + H+ [periplasm]
   Genes: WP_040376350.1

2. L-Lactate dehydrogenase (ubiquinone), EC 1.1.2.3
   L-Lactate + Ubiquinone-8 → Pyruvate + Ubiquinol-8  (cytosol)
   Genes: WP_040375997.1 and WP_040375998.1 and WP_040375999.1

3. Pyruvate oxidase
   H2O + Pyruvate + Ubiquinone-8 → Acetate + CO2 + Ubiquinol-8  (cytosol)
   Genes: WP_040372301.1

4. L-Lactate dehydrogenase (menaquinone), EC 1.1.2.3
   L-Lactate + Menaquinone 8 → Menaquinol 8 + Pyruvate  (cytosol)
   Genes: WP_040375997.1 and WP_040375998.1 and WP_040375999.1

5. NADH dehydrogenase (menaquinone-8 & 0 protons)
   H+ + Menaquinone 8 + NADH → Menaquinol 8 + NAD+  (cytosol)
   Genes: WP_040373542.1

6. NADPH Quinone Reductase (Ubiquinone-8)
   H+ + NADPH + Ubiquinone-8 → NADP+ + Ubiquinol-8  (cytosol)
   Genes: WP_040374694.1

7. NADPH Quinone Reductase (Menaquinone-8)
   H+ + Menaquinone 8 + NADPH → Menaquinol 8 + NADP+  (cytosol)
   Genes: WP_040373542.1

8. NAD transhydrogenase, EC 1.6.1.3
   NAD+ + NADPH → NADH + NADP+  (cytosol)
   Genes: WP_040374690.1

9. Nitrate reductase (Ubiquinol-8)
   2 H+ [cytosol] + Nitrate [cytosol] + Ubiquinol-8 [cytosol] → H2O [cytosol] + Nitrite [cytosol] + Ubiquinone-8 [cytosol] + 2 H+ [extracellular space]

10. QRr
   H+ + NADPH + Ubiquinone → NADP+ + Ubiquinol  (cytosol)
   Genes: WP_040376561.1

11. Thioredoxin reductase (NADPH), EC 1.8.1.9
   H+ + NADPH + Oxidized thioredoxin → NADP+ + Reduced thioredoxin  (cytosol)
   Genes: WP_040373910.1 or WP_040374330.1 or WP_040374462.1 or WP_040374806.1 or WP_040374896.1 or WP_040375275.1 or WP_040375750.1 or WP_040375817.1 or WP_040376096.1

Genes: WP_040376350.1, WP_040375997.1, WP_040375998.1, WP_040375999.1, WP_040373542.1, WP_040374694.1, WP_040374690.1, WP_040372301.1, WP_040376561.1, WP_040373910.1, WP_040374330.1, WP_040374462.1, WP_040374806.1, WP_040374896.1, WP_040375275.1, WP_040375750.1, WP_040375817.1, WP_040376096.1